Fatty acid biosynthesis in Fimbriiglobus ruber

Class: Lipid metabolism. Proteins placed by automatic annotation (unreviewed entries).

Member: beta-ketoacyl-[acyl-carrier-protein] synthase III (EC 2.3.1.180). Genes: fabH (FRUB_09070, A0A225DK31)
  malonyl-[ACP] + acetyl-CoA + H(+) = 3-oxobutanoyl-[ACP] + CO2 + CoA [RHEA:12080]
Member: beta-ketoacyl-[acyl-carrier-protein] synthase I (EC 2.3.1.41); beta-ketoacyl-[acyl-carrier-protein] synthase II (EC 2.3.1.179). Genes: FRUB_07266 (A0A225DL06), FRUB_01442 (A0A225DUU9)
  a fatty acyl-[ACP] + malonyl-[ACP] + H(+) = a 3-oxoacyl-[ACP] + holo-[ACP] + CO2 [RHEA:22836]
  (9Z)-hexadecenoyl-[ACP] + malonyl-[ACP] + H(+) = 3-oxo-(11Z)-octadecenoyl-[ACP] + holo-[ACP] + CO2 [RHEA:55040]
Other members. Genes: acpP (FRUB_06682, A0A225D7Y1), FRUB_04368 (A0A225DLB0), acpP (FRUB_01443, A0A225DUN0), FRUB_05226 (A0A225DVU0)
